One subsystem of KBase model GCF_000018425.1, a genome-scale metabolic model of Candidatus Desulforudis audaxviator MP104C: 3 reactions and 5 genes.
The model file names no subsystems; reactions are grouped by the subsystem or pathway that their identifiers have in BiGG, VMH, KEGG or MetaCyc, so a group may be only a fragment of its pathway.

1. D-erythrose 4-phosphate:NAD+ oxidoreductase, EC 1.2.1.72
   H2O + NAD + D-Erythrose4-phosphate => NADH + 2 H+ + 4-Phosphoerythronate  (cytosol)
   Genes: DAUD_RS06420 and DAUD_RS01590
   KEGG R01825

2. O-Phospho-4-hydroxy-L-threonine phospho-lyase (adding water), EC 4.2.3.1
   H2O + 4-(Phosphonooxy)-threonine => Phosphate + 4-Hydroxy-L-threonine  (cytosol)
   Genes: DAUD_RS01480
   KEGG R05086

3. Pyridoxal 5-phosphate synthase
   L-Glutamine + Glyceraldehyde3-phosphate + D-Ribulose5-phosphate => 3 H2O + Phosphate + Pyridoxal phosphate + L-Glutamate + H+  (cytosol)
   Genes: DAUD_RS00050 or DAUD_RS00045

Genes: DAUD_RS06420, DAUD_RS01590, DAUD_RS01480, DAUD_RS00050, DAUD_RS00045

Subsystem: Vitamin B6 metabolism